Organism: Mycobacterium hiberniae. Proteins placed by automatic annotation (unreviewed entries).

Sub-pathway: acetyl-CoA from acetate
Step 1 of 2: acetate kinase (EC 2.7.2.1). Genes: ackA (MHIB_24680, A0A7I7X3Y8)
  acetate + ATP = acetyl phosphate + ADP [RHEA:11352]
Step 2 of 2: phosphate acetyltransferase (EC 2.3.1.8). Genes: pta (MHIB_24690, A0A7I7X5W2)
  acetyl-CoA + phosphate = acetyl phosphate + CoA [RHEA:19521]

Pathway: acetyl-CoA biosynthesis (metabolic intermediate biosynthesis) in Mycobacterium hiberniae.
